Pathway: Fatty acid degradation - Trypanosoma brucei brucei
KEGG pathway tbr00071
Organism: Trypanosoma brucei brucei (Eukaryotes > Protists > Euglenozoa > Kinetoplasts)
The steps and any description are KEGG's general ones. This genome's genes are matched to them by orthology.
Class: Metabolism > Lipid metabolism

## beta-Oxidation (module M00087, partly present)
(1) Palmitoyl-CoA => trans-Hexadec-2-enoyl-CoA. Reaction R01279. No gene is listed for this step.
(2) trans-Hexadec-2-enoyl-CoA <=> (S)-3-Hydroxyhexadecanoyl-CoA. (S)-3-Hydroxyhexadecanoyl-CoA <=> trans-Hexadec-2-enoyl-CoA + H2O (R04738, EC 4.2.1.17). Catalysed by enoyl-CoA hydratase: Tb927.3.4850.
(3) (S)-3-Hydroxyhexadecanoyl-CoA <=> 3-Oxopalmitoyl-CoA. (S)-3-Hydroxyhexadecanoyl-CoA + NAD+ <=> 3-Oxopalmitoyl-CoA + NADH + H+ (R04737, EC 1.1.1.35). Catalysed by 3-hydroxyacyl-CoA dehydrogenase: Tb927.2.4130.
(4) 3-Oxopalmitoyl-CoA <=> Tetradecanoyl-CoA + Acetyl-CoA. Tetradecanoyl-CoA + Acetyl-CoA <=> CoA + 3-Oxopalmitoyl-CoA (R03991, EC 2.3.1.16). Catalysed by acetyl-CoA acyltransferase: Tb927.8.2540.
(5) Tetradecanoyl-CoA => trans-Tetradec-2-enoyl-CoA. Reaction R03990. No gene is listed for this step.
(6) trans-Tetradec-2-enoyl-CoA <=> (S)-3-Hydroxytetradecanoyl-CoA. (S)-3-Hydroxytetradecanoyl-CoA <=> trans-Tetradec-2-enoyl-CoA + H2O (R04740, EC 4.2.1.17). Catalysed by enoyl-CoA hydratase: Tb927.3.4850.
(7) (S)-3-Hydroxytetradecanoyl-CoA <=> 3-Oxotetradecanoyl-CoA. (S)-3-Hydroxytetradecanoyl-CoA + NAD+ <=> 3-Oxotetradecanoyl-CoA + NADH (R04739, EC 1.1.1.35). Catalysed by 3-hydroxyacyl-CoA dehydrogenase: Tb927.2.4130.
(8) 3-Oxotetradecanoyl-CoA <=> Lauroyl-CoA + Acetyl-CoA. Lauroyl-CoA + Acetyl-CoA <=> CoA + 3-Oxotetradecanoyl-CoA (R03858, EC 2.3.1.16). Catalysed by acetyl-CoA acyltransferase: Tb927.8.2540.
(9) Lauroyl-CoA => 2-trans-Dodecenoyl-CoA. Reaction R03857. No gene is listed for this step.
(10) 2-trans-Dodecenoyl-CoA <=> (S)-3-Hydroxydodecanoyl-CoA. (S)-3-Hydroxydodecanoyl-CoA <=> 2-trans-Dodecenoyl-CoA + H2O (R04170, EC 4.2.1.17). Catalysed by enoyl-CoA hydratase: Tb927.3.4850.
(11) (S)-3-Hydroxydodecanoyl-CoA <=> 3-Oxododecanoyl-CoA. (S)-3-Hydroxydodecanoyl-CoA + NAD+ <=> 3-Oxododecanoyl-CoA + NADH + H+ (R04741, EC 1.1.1.35). Catalysed by 3-hydroxyacyl-CoA dehydrogenase: Tb927.2.4130.
(12) 3-Oxododecanoyl-CoA <=> Decanoyl-CoA + Acetyl-CoA. Decanoyl-CoA + Acetyl-CoA <=> CoA + 3-Oxododecanoyl-CoA (R04742, EC 2.3.1.16). Catalysed by acetyl-CoA acyltransferase: Tb927.8.2540.
(13) Decanoyl-CoA => trans-Dec-2-enoyl-CoA. Reaction R04754. No gene is listed for this step.
(14) trans-Dec-2-enoyl-CoA <=> (S)-Hydroxydecanoyl-CoA. (S)-Hydroxydecanoyl-CoA <=> trans-Dec-2-enoyl-CoA + H2O (R04744, EC 4.2.1.17). Catalysed by enoyl-CoA hydratase: Tb927.3.4850.
(15) (S)-Hydroxydecanoyl-CoA <=> 3-Oxodecanoyl-CoA. (S)-Hydroxydecanoyl-CoA + NAD+ <=> 3-Oxodecanoyl-CoA + NADH + H+ (R04743, EC 1.1.1.35). Catalysed by 3-hydroxyacyl-CoA dehydrogenase: Tb927.2.4130.
(16) 3-Oxodecanoyl-CoA <=> Octanoyl-CoA + Acetyl-CoA. Octanoyl-CoA + Acetyl-CoA <=> CoA + 3-Oxodecanoyl-CoA (R03778, EC 2.3.1.16). Catalysed by acetyl-CoA acyltransferase: Tb927.8.2540.
(17) Octanoyl-CoA => trans-Oct-2-enoyl-CoA. Reaction R03777. No gene is listed for this step.
(18) trans-Oct-2-enoyl-CoA <=> (S)-3-Hydroxyoctanoyl-CoA. (S)-3-Hydroxyoctanoyl-CoA <=> trans-Oct-2-enoyl-CoA + H2O (R04746, EC 4.2.1.17). Catalysed by enoyl-CoA hydratase: Tb927.3.4850.
(19) (S)-3-Hydroxyoctanoyl-CoA <=> 3-Oxooctanoyl-CoA. (S)-3-Hydroxyoctanoyl-CoA + NAD+ <=> 3-Oxooctanoyl-CoA + NADH + H+ (R04745, EC 1.1.1.35). Catalysed by 3-hydroxyacyl-CoA dehydrogenase: Tb927.2.4130.
(20) 3-Oxooctanoyl-CoA <=> Hexanoyl-CoA + Acetyl-CoA. Hexanoyl-CoA + Acetyl-CoA <=> CoA + 3-Oxooctanoyl-CoA (R04747, EC 2.3.1.16). Catalysed by acetyl-CoA acyltransferase: Tb927.8.2540.
(21) Hexanoyl-CoA => trans-Hex-2-enoyl-CoA. Reaction R04751. No gene is listed for this step.
(22) trans-Hex-2-enoyl-CoA <=> (S)-Hydroxyhexanoyl-CoA. (S)-Hydroxyhexanoyl-CoA <=> trans-Hex-2-enoyl-CoA + H2O (R04749, EC 4.2.1.17). Catalysed by enoyl-CoA hydratase: Tb927.3.4850.
(23) (S)-Hydroxyhexanoyl-CoA <=> 3-Oxohexanoyl-CoA. (S)-Hydroxyhexanoyl-CoA + NAD+ <=> 3-Oxohexanoyl-CoA + NADH + H+ (R04748, EC 1.1.1.35). Catalysed by 3-hydroxyacyl-CoA dehydrogenase: Tb927.2.4130.
(24) 3-Oxohexanoyl-CoA <=> Butanoyl-CoA + Acetyl-CoA. Acetyl-CoA + Butanoyl-CoA <=> CoA + 3-Oxohexanoyl-CoA (R01177, EC 2.3.1.16). Catalysed by acetyl-CoA acyltransferase: Tb927.8.2540.
(25) Butanoyl-CoA => Crotonoyl-CoA. Reaction R01175. No gene is listed for this step.
(26) Crotonoyl-CoA <=> (S)-3-Hydroxybutanoyl-CoA. (S)-3-Hydroxybutanoyl-CoA <=> Crotonoyl-CoA + H2O (R03026, EC 4.2.1.17). Catalysed by enoyl-CoA hydratase: Tb927.3.4850.
(27) (S)-3-Hydroxybutanoyl-CoA <=> Acetoacetyl-CoA. (S)-3-Hydroxybutanoyl-CoA + NAD+ <=> Acetoacetyl-CoA + NADH + H+ (R01975, EC 1.1.1.35). Catalysed by 3-hydroxyacyl-CoA dehydrogenase: Tb927.2.4130.
(28) Acetoacetyl-CoA <=> Acetyl-CoA. 2 Acetyl-CoA <=> CoA + Acetoacetyl-CoA (R00238, EC 2.3.1.16). Catalysed by acetyl-CoA acyltransferase: Tb927.8.2540.

## Further reactions
* Hexadecanoic acid <=> Palmitoyl-CoA. ATP + Hexadecanoic acid + CoA <=> AMP + Palmitoyl-CoA + Diphosphate (R01280, EC 6.2.1.3). Catalysed by long-chain-fatty-acid---CoA ligase: Tb09.160.2780, Tb10.70.4200, Tb09.160.2770, Tb09.160.2840, Tb09.160.2810, Tb11.02.2070.
* L-Palmitoylcarnitine => Palmitoyl-CoA. Palmitoyl-CoA + L-Carnitine <=> CoA + L-Palmitoylcarnitine (R01923, EC 2.3.1.21). Catalysed by carnitine O-palmitoyltransferase 2: Tb927.7.2250.
* cis,cis-3,6-Dodecadienoyl-CoA <=> trans,cis-Lauro-2,6-dienoyl-CoA (R04756, EC 5.3.3.8). Catalysed by Delta3-Delta2-enoyl-CoA isomerase: Tb927.4.4910, Tb927.8.7530.
* Aldehyde <=> Fatty acid. Aldehyde + NAD+ + H2O <=> Fatty acid + NADH + H+ (R00631, EC 1.2.1.3). Catalysed by aldehyde dehydrogenase (NAD+): Tb927.6.3050.

## Modules complete in this genome
* beta-Oxidation, acyl-CoA synthesis (M00086)
